# Protein homeostasis > ubiquitin-proteasome system > ubiquitin-fold protein deconjugation > RUB deconjugation > deneddylase activities

Organism: Spirodela polyrhiza
Source: MapMan bin assignment (PLAZA 5.0)

Protein homeostasis > ubiquitin-proteasome system > ubiquitin-fold protein deconjugation > RUB deconjugation > deneddylase activities > hydrolase (UCH1/2) (1):
Spipo0G0148400

Protein homeostasis > ubiquitin-proteasome system > ubiquitin-fold protein deconjugation > RUB deconjugation > deneddylase activities > deneddylase (DEN1) (1):
Spipo30G0001300

Identifier: 19.2.3.3.2
Parent bin: Protein homeostasis > ubiquitin-proteasome system > ubiquitin-fold protein deconjugation > RUB deconjugation
Child terms with annotated genes: Protein homeostasis > ubiquitin-proteasome system > ubiquitin-fold protein deconjugation > RUB deconjugation > deneddylase activities > hydrolase (UCH1/2) (1); Protein homeostasis > ubiquitin-proteasome system > ubiquitin-fold protein deconjugation > RUB deconjugation > deneddylase activities > deneddylase (DEN1) (1)
